Lipopolysaccharide biosynthesis in Chitinophaga agrisoli

Class: Bacterial outer membrane biogenesis. Proteins placed by automatic annotation (unreviewed entries).

Member: 3-deoxy-8-phosphooctulonate synthase (EC 2.5.1.55). Genes: kdsA (F0L74_19110, A0A5B2VUL5)
  D-arabinose 5-phosphate + phosphoenolpyruvate + H2O = 3-deoxy-alpha-D-manno-2-octulosonate-8-phosphate + phosphate [RHEA:14053]
